L-rhamnose degradation in Paenibacillus nuruki

Class: Carbohydrate degradation. Proteins placed by automatic annotation (unreviewed entries).

Sub-pathway: glycerone phosphate from L-rhamnose
Step 3 of 3: rhamnulose-1-phosphate aldolase (EC 4.1.2.19). Genes: rhaD (PTI45_02195, A0A1E3L5J0)
  L-rhamnulose 1-phosphate = (S)-lactaldehyde + dihydroxyacetone phosphate [RHEA:19689]
